Molybdopterin biosynthesis in Nocardioides thalensis

Class: Cofactor biosynthesis. Proteins placed by automatic annotation (unreviewed entries).

Member: molybdopterin molybdotransferase (EC 2.10.1.1). Genes: HNR19_001522 (A0A853C0P5)
  adenylyl-molybdopterin + molybdate = Mo-molybdopterin + AMP + H(+) [RHEA:35047]
Member: GTP 3',8-cyclase (EC 4.1.99.22). Genes: moaA (HNR19_002001, A0A853C4V0)
  GTP + AH2 + S-adenosyl-L-methionine = (8S)-3',8-cyclo-7,8-dihydroguanosine 5'-triphosphate + 5'-deoxyadenosine + L-methionine + A + H(+) [RHEA:49576]
Member: cyclic pyranopterin monophosphate synthase (EC 4.6.1.17). Genes: moaC (HNR19_000483, A0A853BXD6)
  (8S)-3',8-cyclo-7,8-dihydroguanosine 5'-triphosphate = cyclic pyranopterin phosphate + diphosphate [RHEA:49580]
Other members. Genes: HNR19_000484 (A0A853BYF4)
